A KEGG organism pathway
Organism: Yersinia intermedia (Prokaryotes > Bacteria > Enterobacteria > Yersinia)
Genes are placed on KEGG's reference pathway by orthology. The organism may not use every step.

[Interactions and regulation (reference wiring, genes placed by orthology)]
* CH53_666 [glrK] activates CH53_664 [glrR] by phosphorylation.
* CH53_664 [glrR] indirectly represses expression of CH53_3442 [fusK] and CH53_3443 [fusR].
* luxS is linked to R-THMF (relation type not given).
* R-THMF is linked to lsrR (relation type not given).
* lsrR represses expression of ccmA, lsrB, CH53_1161 [lsrC], CH53_1162 [lsrD], CH53_1164 [lsrF], lsrG, lsrK and lsrR.
* CH53_3442 [fusK] activates CH53_3443 [fusR] by phosphorylation.
* Succinate semialdehyde inhibits CH53_195 [blcR].
* CH53_195 [blcR] represses expression of attM.
* esaI is linked to CH53_44 [expR]/CH53_2505 [expR] via N-(3-Oxohexanoyl)-L-homoserine lactone/N-(3-Oxooctanoyl)homoserine lactone.
* CH53_44 [expR]/CH53_2505 [expR] induces expression of esaI, CH53_44 [expR]/CH53_2505 [expR] and pelY.
* CH53_44 [expR]/CH53_2505 [expR] represses expression of CH53_44 [expR]/CH53_2505 [expR].
* CH53_1833 [rpfF] is linked to CH53_1834 [gmr] via cis-2-Dodecenoic acid.
* CH53_1519 [crp] induces expression of CH53_2153 [zur].

[Genes]
* luxS (CH53_812): S-ribosylhomocysteine lyase [K07173; EC 4.4.1.21]
* hfq (CH53_1338): RNA chaperone Hfq [K03666]
* trpE (CH53_3899): anthranilate synthase component I [K01657; EC 4.1.3.27]
* trpG (CH53_3898): anthranilate synthase component II [K01658; EC 4.1.3.27]
* CH53_801: 3-deoxy-7-phosphoheptulonate synthase [K01626; EC 2.5.1.54]
* CH53_4122: 3-deoxy-7-phosphoheptulonate synthase [K01626; EC 2.5.1.54]
* CH53_3167: 3-deoxy-7-phosphoheptulonate synthase [K01626; EC 2.5.1.54]
* CH53_666: HAMP domain protein [K07711; EC 2.7.13.3]
* CH53_664: AAA domain family protein [K07715]
* CH53_3532: flagellar transcriptional activator family protein [K02403]
* CH53_3034: flagellar transcriptional activator family protein [K02403]
* flhC (CH53_3533): flagellar transcriptional regulator FlhC [K02402]
* flhC (CH53_3035): flagellar transcriptional regulator FlhC [K02402]
* kdpE (CH53_3121): KDP operon transcriptional regulatory protein kdpE [K07667]
* CH53_3442: histidine kinase family protein [K20263; EC 2.7.13.3]
* CH53_3443: bacterial regulatory s, luxR family protein [K20264]
* CH53_48: glutamate decarboxylase [K01580; EC 4.1.1.15]
* CH53_47: amino acid permease family protein [K20265]
* lsrB (CH53_1163): autoinducer 2-binding protein lsrB [K10555]
* CH53_1161: branched-chain amino acid transport system / permease component family protein [K10556]
* CH53_1162: branched-chain amino acid transport system / permease component family protein [K10557]
* ccmA (CH53_1160): heme ABC exporter, ATP-binding protein CcmA [K10558]
* lsrK (CH53_1158): autoinducer 2 kinase LsrK [K11216; EC 2.7.1.189]
* lsrR (CH53_1159): transcriptional regulator lsrR [K11531]
* CH53_1164: hypothetical protein [K08321; EC 2.3.1.245]
* lsrG (CH53_1165): autoinducer 2-degrading protein lsrG [K11530; EC 5.3.1.32]
* CH53_2033: receptor ligand binding region family protein [K01999]
* CH53_863: periplasmic binding domain protein [K01999]
* livH (CH53_2034): high-affinity branched-chain amino acid transport system permease protein livH [K01997]
* CH53_2035: branched-chain amino acid transport system / permease component family protein [K01998]
* CH53_2036: ABC transporter family protein [K01995]
* livF (CH53_2037): high-affinity branched-chain amino acid transport ATP-binding protein LivF [K01996]
* CH53_195: iclR helix-turn-helix domain protein [K20539]
* attM (CH53_198): N-acyl homoserine lactonase AttM [K13075; EC 3.1.1.81]
* esaI (CH53_2504): acyl-homoserine-lactone synthase [K22956; EC 2.3.1.184]
* esaI (CH53_45): acyl-homoserine-lactone synthase [K22956; EC 2.3.1.184]
* CH53_44: bacterial regulatory s, luxR family protein [K19734]
* CH53_2505: bacterial regulatory s, luxR family protein [K19734]
* pelY (CH53_1625): periplasmic pectate lyase [K01728; EC 4.2.2.2]
* CH53_1833: enoyl-CoA hydratase/isomerase family protein [K13816]
* CH53_1834: diguanylate cyclase domain protein [K14051; EC 3.1.4.52]
* CH53_1032: AMP-binding enzyme family protein [K01897; EC 6.2.1.3]
* CH53_3819: AMP-binding enzyme family protein [K01897; EC 6.2.1.3]
* CH53_2480: AMP-binding enzyme family protein [K01897; EC 6.2.1.3]
* CH53_1519: bacterial regulatory s, crp family protein [K10914]
* CH53_2153: ferric uptake regulator family protein [K09823]
* ribA (CH53_3912): GTP cyclohydrolase-2 [K01497; EC 3.5.4.25]
* ribD (CH53_2838): riboflavin biosynthesis protein RibD [K11752; EC 3.5.4.26, 1.1.1.193]
* CH53_2949: hypothetical protein [K09936]
* oppA3 (CH53_3874): periplasmic oligopeptide-binding protein [K15580]
* oppA3 (CH53_3875): periplasmic oligopeptide-binding protein [K15580]
* mppA (CH53_4049): periplasmic murein peptide-binding protein [K15580]
* oppB (CH53_3876): oligopeptide transport system permease protein oppB [K15581]
* oppC (CH53_3877): oligopeptide transport system permease protein oppC [K15582]
* CH53_3878: hypothetical protein [K15583]
* CH53_3879: hypothetical protein [K10823]
* CH53_1244: bacterial extracellular solute-binding s, 5 Middle family protein [K02035]
* CH53_736: bacterial extracellular solute-binding s, 5 Middle family protein [K02035]
* CH53_882: bacterial extracellular solute-binding s, 5 Middle family protein [K02035]
* CH53_1245: binding--dependent transport system inner membrane component family protein [K02033]
* CH53_735: binding--dependent transport system inner membrane component family protein [K02033]
* CH53_881: binding--dependent transport system inner membrane component family protein [K02033]
* CH53_1246: binding--dependent transport system inner membrane component family protein [K02034]
* CH53_734: binding--dependent transport system inner membrane component family protein [K02034]
* CH53_880: binding--dependent transport system inner membrane component family protein [K02034]
* CH53_733: ABC transporter family protein [K02031]
* CH53_1247: ABC transporter family protein [K02031]
* CH53_879: ABC transporter family protein [K02031]
* CH53_732: ABC transporter family protein [K02032]
* CH53_1248: ABC transporter family protein [K02032]
* CH53_878: ABC transporter family protein [K02032]
* yidC (CH53_1735): membrane protein insertase [K03217]
* secE (CH53_2089): preprotein translocase, SecE subunit [K03073]
* secG (CH53_1284): preprotein translocase, SecG subunit [K03075]
* secY (CH53_1468): preprotein translocase, SecY subunit [K03076]
* yajC (CH53_2833): preprotein translocase, YajC subunit [K03210]
* secA (CH53_1009): preprotein translocase, SecA subunit [K03070; EC 7.4.2.8]
* ftsY (CH53_2028): signal recognition particle-docking protein FtsY [K03110]
* secB (CH53_1875): protein-export chaperone SecB [K03071]
* ffh (CH53_809): signal recognition particle protein [K03106; EC 3.6.5.4]

Name of this pathway: Quorum sensing - Yersinia intermedia
KEGG pathway yin02024
Class: Cellular Processes > Cellular community - prokaryotes
